2799636.3 (emmamglass/ProbioticsAndWomensHealth): Drug metabolism - other enzymes
Organism: Catonella massiliensis
9 reactions and 10 genes.
The model file names no subsystems; reactions are grouped by the subsystem or pathway that their identifiers have in BiGG, VMH, KEGG or MetaCyc, so a group may be only a fragment of its pathway.
Gene identifiers with a prefix, such as sagp:V193_04415, appear to be sequence matches in KEGG and can belong to other species.

reaction | equation | compartment | EC | gene rule | PMID
5'-deoxy-5-fluorocytidine aminohydrolase | 5'-Deoxy-5-fluorocytidine + H2O + H+ <-> Doxifluridine + NH3 | cytosol | 3.5.4.5 | sagp:V193_04415 or capr:EQM14_12455 | -
5-fluorouridine:phosphate alpha-D-ribosyltransferase | 5-FU + Ribose 1-phosphate -> 5-Fluorouridine + Phosphate | cytosol | 2.4.2.3 | ctae:BGI42_06750 | -
ATP:5-fluorouridine 5'-phosphotransferase | ATP + 5-Fluorouridine <-> 5-Fluorouridine monophosphate + ADP + H+ | cytosol | 2.7.1.48 | bpb:bpr_I0532 or cpy:Cphy_3519 or cbe:Cbei_2856 | -
6-Methylthiopurine 5'-Monophosphate Ribonucleotide:Diphosphate Phospho-D-Ribosyltransferase | 6-Methylmercaptopurine + PRPP <-> 6-Methylthioinosine-5'-monophosphate + PPi + H+ | cytosol | 2.4.2.8 | bhan:CGC63_02680 | -
6-Thioinosine 5'-Monophosphate:Diphosphate Phospho-D-Ribosyltransferase | Mercaptopurine + PRPP <-> 6-Thioinosine 5'-monophosphate + PPi + H+ | cytosol | 2.4.2.8 | bhan:CGC63_02680 | -
6-thioinosine 5'-monophosphate:NAD+ oxidoreductase | 6-Thioinosine 5'-monophosphate + H2O + NAD <-> 6-Thioxanthine 5'-monophosphate + NADH + H+ | cytosol | 1.1.1.205 | rto:RTO_15710 | -
6-Thioxanthine 5'-Monophosphate:L-Glutamine Amido-Ligase (Amp-Forming) | 6-Thioxanthine 5'-monophosphate + H2O + ATP + L-Glutamine <-> 6-Thioguanosine monophosphate + PPi + AMP + L-Glutamate + 3 H+ | cytosol | 6.3.5.2 | euc:EC1_21030 | -
6-Thioguanosine Monophosphate:Diphosphate Phospho-D-Ribosyltransferase | Thioguanine + PRPP <-> PPi + H+ + 6-Thioguanosine monophosphate | cytosol | 2.4.2.8 | bhan:CGC63_02680 | -
ATP:5-fluorodeoxyuridine 5'-phosphotransferase | Floxuridine + ATP <-> 5-Fluorodeoxyuridine monophosphate + ADP + H+ | cytosol | 2.7.1.21 | clo:HMPREF0868_0186 | -

Genes: sagp:V193_04415, capr:EQM14_12455, ctae:BGI42_06750, bpb:bpr_I0532, cpy:Cphy_3519, cbe:Cbei_2856, euc:EC1_21030, rto:RTO_15710, bhan:CGC63_02680, clo:HMPREF0868_0186